Organism: Rhodomicrobium vannielii ATCC 17100. Proteins placed by automatic annotation (unreviewed entries).

Sub-pathway: precorrin-2 from uroporphyrinogen III
Step 1 of 1: uroporphyrinogen-III C-methyltransferase (EC 2.1.1.107); precorrin-2 dehydrogenase (EC 1.3.1.76); sirohydrochlorin ferrochelatase (EC 4.99.1.4). Genes: cysG (Rvan_0603, E3HZD6)
  uroporphyrinogen III + 2 S-adenosyl-L-methionine = precorrin-2 + 2 S-adenosyl-L-homocysteine + H(+) [RHEA:32459]
  precorrin-2 + NAD(+) = sirohydrochlorin + NADH + 2 H(+) [RHEA:15613]
  siroheme + 2 H(+) = sirohydrochlorin + Fe(2+) [RHEA:24360]
Step 1 of 1: uroporphyrinogen-III C-methyltransferase (EC 2.1.1.107); sirohydrochlorin ferrochelatase (EC 4.99.1.4); precorrin-2 dehydrogenase (EC 1.3.1.76). Genes: cysG (Rvan_3391, E3I3C6)
  uroporphyrinogen III + 2 S-adenosyl-L-methionine = precorrin-2 + 2 S-adenosyl-L-homocysteine + H(+) [RHEA:32459]
  siroheme + 2 H(+) = sirohydrochlorin + Fe(2+) [RHEA:24360]
  precorrin-2 + NAD(+) = sirohydrochlorin + NADH + 2 H(+) [RHEA:15613]

Pathway: siroheme biosynthesis (porphyrin-containing compound metabolism) in Rhodomicrobium vannielii ATCC 17100.
